Carbohydrate-active enzymes of one genome, by CAZy family (locus or protein name [GenBank protein]).
Glycoside Hydrolases (GH) in 16 proteins; GlycosylTransferases (GT) in 20 proteins; Polysaccharide Lyases (PL) in 1 proteins; Carbohydrate Esterases (CE) in 2 proteins; Carbohydrate-Binding Modules (CBM) in 5 proteins

GH1
  SAGV69_02649 (LacG) [AIU86126.1]
  SAGV69_00301 (BglA) [AIU84231.1]
GH13
  SAGV69_02175 (TreA) [AIU85747.1]
  SAGV69_00938 [AIU84726.1]
GH23
  SAGV69_02267 [AIU85823.1]
GH32
  SAGV69_02460 (ScrB) [AIU85980.1]
GH73
  SAGV69_01449 [AIU85143.1]
  SAGV69_01592 (AtL) [AIU85259.1]
  SAGV69_03171 [AIU86573.1]
  SAGV69_00640 [AIU84484.1]
GH170
  SAGV69_00217 [AIU84169.1]
GHnc
  SAGV69_03067 [AIU86486.1]
  SAGV69_01012 [AIU84783.1]
  SAGV69_02377 [AIU85912.1]
  SAGV69_00425 [AIU84318.1]
  SAGV69_02535 [AIU86033.1]
GT2
  SAGV69_01904 [AIU85523.1]
  SAGV69_00292 [AIU84222.1]
  SAGV69_04161 (PgaC) [AIU86725.1]
  SAGV69_01975 [AIU85584.1]
  SAGV69_03061 (CrtQ) [AIU86481.1]
GT4
  SAGV69_03175 [AIU86577.1]
  SAGV69_00153 [AIU84111.1]
  SAGV69_02058 [AIU85658.1]
  SAGV69_02057 [AIU85657.1]
  SAGV69_00185 [AIU84140.1]
  SAGV69_01061 [AIU84823.1]
  SAGV69_01612 [AIU85274.1]
GT8
  SAGV69_03174 [AIU86576.1]
GT26
  SAGV69_01979 (TagA) [AIU85588.1]
GT28
  SAGV69_01102 (MurG) [AIU84861.1]
  SAGV69_01633 (UgtP) [AIU85291.1]
GT51
  SAGV69_01069 (PonA) [AIU84831.1]
  SAGV69_00694 (SgtA) [AIU84527.1]
GT119
  SAGV69_01527 [AIU85202.1]
  SAGV69_02522 [AIU86023.1]
PL8
  SAGV69_02662 (HysA) [AIU86138.1]
CE4
  SAGV69_03199 (IcaB) [AIU86593.1]
CE9
  SAGV69_01907 (NagA) [AIU85526.1]
CBM50
  SAGV69_01844 [AIU85475.1]
  SAGV69_01311 [AIU85027.1]
  SAGV69_00134 (SpA) [AIU84095.1]
CBM50+CBM50
  SAGV69_01948 [AIU85561.1]
CBM50+CBM50+CBM50
  SAGV69_02187 (Sle1) [AIU85757.1]

This is Staphylococcus aureus subsp. aureus Gv69.